# RNA degradation - Thermoanaerobacter wiegelii
KEGG pathway twi03018
Organism: Thermoanaerobacter wiegelii (Prokaryotes > Bacteria > Clostridia > Thermoanaerobacter)
Derived from the reference map by orthology, which does not show that the pathway is active here.
Class: Genetic Information Processing > Folding, sorting and degradation

The correct processing, quality control and turnover of cellular RNA molecules are critical to many aspects in the expression of genetic information. In eukaryotes, two major pathways of mRNA decay exist and both pathways are initiated by poly(A) shortening of the mRNA. In the 5' to 3' pathway, this is followed by decapping which then permits the 5' to 3' exonucleolytic degradation of transcripts. In the 3' to 5' pathway, the exosome, a large multisubunit complex, plays a key role. The exosome exists in archaeal cells, too. In bacteria, endoribonuclease E, a key enzyme involved in RNA decay and processing, organizes a protein complex called degradosome. RNase E or R interacts with the phosphate-dependent exoribonuclease polynucleotide phosphorylase, DEAD-box helicases, and additional factors in the RNA-degrading complex.

[Genes]
  Thewi_1685: Enolase [K01689; EC 4.2.1.11]
  Thewi_1343: Polyribonucleotide nucleotidyltransferase [K00962; EC 2.7.7.8]
  Thewi_1068: ribonuclease R [K12573; EC 3.1.13.1]
  Thewi_0149: transcription termination factor Rho [K03628]
  Thewi_1327: 2,3 cyclic-nucleotide 2-phosphodiesterase [K18682; EC 3.1.-.-]
  Thewi_1201: Ribocuclease J [K12574; EC 3.1.-.-]
  Thewi_0306: phosphofructokinase [K00850; EC 2.7.1.11]
  Thewi_1787: 6-phosphofructokinase [K00850; EC 2.7.1.11]
  Thewi_1043: Chaperone protein dnaK [K04043]
  Thewi_2000: Heat shock protein 70 [K04043]
  Thewi_0664: chaperonin GroEL [K04077; EC 5.6.1.7]
  Thewi_1316: Protein hfq [K03666]
